Adenosylcobalamin biosynthesis in Shewanella algae

Class: Cofactor biosynthesis. Proteins placed by automatic annotation (unreviewed entries).

Sub-pathway: adenosylcobalamin from cob(II)yrinate a,c-diamide
Step 2 of 7: corrinoid adenosyltransferase (EC 2.5.1.17). Genes: btuR (NCTC10738_00881, A0A379Z4L2)
  2 cob(II)alamin + reduced [electron-transfer flavoprotein] + 2 ATP = 2 adenosylcob(III)alamin + 2 triphosphate + oxidized [electron-transfer flavoprotein] + 3 H(+) [RHEA:28671]
  2 cob(II)yrinate a,c diamide + reduced [electron-transfer flavoprotein] + 2 ATP = 2 adenosylcob(III)yrinate a,c-diamide + 2 triphosphate + oxidized [electron-transfer flavoprotein] + 3 H(+) [RHEA:11528]
Step 5 of 7: adenosylcobinamide-phosphate guanylyltransferase (EC 2.7.7.62); adenosylcobinamide kinase (EC 2.7.1.156). Genes: cobP (NCTC10738_00883, A0A379Z4G0)
  adenosylcob(III)inamide phosphate + GTP + H(+) = adenosylcob(III)inamide-GDP + diphosphate [RHEA:22712]
  adenosylcob(III)inamide + ATP = adenosylcob(III)inamide phosphate + ADP + H(+) [RHEA:15769]
  adenosylcob(III)inamide + GTP = adenosylcob(III)inamide phosphate + GDP + H(+) [RHEA:15765]
Step 7 of 7: adenosylcobinamide-GDP ribazoletransferase (EC 2.7.8.26). Genes: cobS (NCTC10738_00884, A0A379Z2M3)
  alpha-ribazole + adenosylcob(III)inamide-GDP = adenosylcob(III)alamin + GMP + H(+) [RHEA:16049]
  alpha-ribazole 5'-phosphate + adenosylcob(III)inamide-GDP = adenosylcob(III)alamin 5'-phosphate + GMP + H(+) [RHEA:23560]

Not placed at a step:
Other members. Genes: cobQ (NCTC10738_00882, A0A379Z2P4), NCTC10738_02879 (A0A380AJ66)
